Phosphotransferase system (PTS) - Xanthomonas oryzae pv. oryzicola BLS256
KEGG pathway xor02060
Organism: Xanthomonas oryzae pv. oryzicola BLS256 (Prokaryotes > Bacteria > other Gammaproteobacteria > Xanthomonas)
Projected from a reference pathway through KEGG orthologs, so not all of it need apply to this organism.
Class: Environmental Information Processing > Membrane transport

The phosphoenolpyruvate (PEP)-dependent phosphotransferase system (PTS) is a major mechanism used by bacteria for uptake of carbohydrates, particularly hexoses, hexitols, and disaccharides, where the source of energy is from PEP. The PTS consists of two general components, enzyme I (EI) and histidine phosphocarrier protein (HPr), and of membrane-bound sugar specific permeases (enzymes II). Each enzyme II (EII) complex consists of one or two hydrophobic integral membrane domains (domains C and D) and two hydrophilic domains (domains A and B). EII complexes may exist as distinct proteins or as a single multidomain protein. The PTS catalyzes the uptake of carbohydrates and their conversion into their respective phosphoesters during transport. There are four successive phosphoryl transfers in the PTS. Initial autophosphorylation of EI, using PEP as a substrate, is followed by transfer of the phosphoryl group from EI to HPr. EIIA catalyzes the self-phosphoryl transfer from HPr after which the phosphoryl group is transferred to histidine or cysteine residues of EIIB. The sugar is transported through the membrane-bound EIIC and is phosphorylated by the appropriate sugar-specific EIIB.

## Interactions and regulation (reference wiring, genes placed by orthology)
  Key: -> activation, -| inhibition, => induced expression, =| repressed expression, --- binding, -+- dissociation, ..> indirect effect, -/- lost interaction, ... state change.
  ptsI -> XOC_1432 [ptsH] (phosphorylation)
  XOC_1432 [ptsH] -> XOC_1433 [manXa] (phosphorylation)
  XOC_1433 [manXa] is linked to D-Mannose 6-phosphate (relation type not given)
  ptsI -> mtp/XOC_1432 [ptsH] (phosphorylation)
  mtp/XOC_1432 [ptsH] -> XOC_1973 [fruA] (phosphorylation)
  D-Mannose is linked to XOC_1433 [manXa] (relation type not given)
  XOC_1974 [fruK] is linked to beta-D-Fructose 1,6-bisphosphate (relation type not given)
  Nitrogen is linked to XOC_1437 [ptsN] (relation type not given)

## Genes
  ptsI (XOC_1431): phosphoenolpyruvate-protein phosphotransferase [K08483; EC 2.7.3.9]
  XOC_1432: phosphotransferase system HPr enzyme [K02784]
  XOC_1433: sugar transport protein [K02793; EC 2.7.1.191]
  mtp (XOC_1975): multiphosphoryl transfer protein [K23993; EC 2.7.3.9, 2.7.1.202]
  XOC_1973: pts system fructose-specific eiibc component (eiibc-fru) [K02770; EC 2.7.1.202]
  XOC_1974: 1-phosphofructokinase [K00882; EC 2.7.1.56]
  XOC_1437: nitrogen regulatory IIA protein [K02806; EC 2.7.1.-]

## Compounds on the reference map, across all species
Pyruvate; D-Glucose; Ascorbate; Phosphoenolpyruvate; Sucrose; D-Glucose 6-phosphate; D-Fructose; D-Galactose; N-Acetyl-D-glucosamine; D-Mannose; Cellobiose; Maltose; Lactose; D-Mannose 6-phosphate; D-Glucosamine; D-Glucosamine 6-phosphate; D-Fructose 1,6-bisphosphate; N-Acetyl-D-glucosamine 6-phosphate; Mannitol; D-Mannitol 1-phosphate; alpha,alpha'-Trehalose 6-phosphate; Nitrogen; D-Sorbitol; alpha,alpha-Trehalose; D-Fructose 1-phosphate; Sorbitol 6-phosphate; D-Galactose 6-phosphate; N-Acetyl-D-galactosamine; Salicin; Sorbose; Chitobiose; Galactitol; D-Glucoside; D-Galactosamine; N-Acetylmuramate; Sorbose 1-phosphate; Maltose 6'-phosphate; 2-Amino-2-deoxy-D-gluconate; 6-Phospho-beta-D-glucosyl-(1,4)-D-glucose; Lactose 6'-phosphate; Arbutin; Arbutin 6-phosphate; Salicin 6-phosphate; Galactitol 1-phosphate; N-Acetyl-D-galactosamine 6-phosphate; D-Galactosamine 6-phosphate; 2-O-(alpha-D-Mannosyl)-D-glycerate; L-Ascorbate 6-phosphate; Fructoselysine; Fructoselysine 6-phosphate; Sucrose 6-phosphate; N-Acetylmuramic acid 6-phosphate; 2-O-(6-Phospho-alpha-mannosyl)-D-glycerate; D-Glucosaminate-6-phosphate; Glucoselysine; Glucoselysine-6-phosphate; N,N'-Diacetylchitobiose 6'-phosphate

## Related pathways
  Fructose and mannose metabolism
